A KEGG organism pathway
Organism: Prevotella intermedia (Prokaryotes > Bacteria > Bacteroidota > Prevotella)
Genes are placed on KEGG's reference pathway by orthology. The organism may not use every step.

Genes
- ddpX (PIN17_A0507): D-Ala-D-Ala dipeptidase [K08641; EC 3.4.13.22]
- PIN17_A0435: D-ala D-ala ligase N-terminal domain protein [K01921; EC 6.3.2.4]
- alr (PIN17_A0068): alanine racemase [K01798; EC 5.1.1.1, 6.3.2.10]
- murF (PIN17_A0460): UDP-N-acetylmuramoyl-tripeptide--D-alanyl-D-alanine ligase [K01929; EC 6.3.2.10]
- PIN17_A0318: putative phospho-N-acetylmuramoyl-pentapeptide-transferase [K01000; EC 2.7.8.13]
- murG (PIN17_A0315): undecaprenyldiphospho-muramoylpentapeptide beta-N-acetylglucosaminyltransferase [K02563; EC 2.4.1.227]

This pathway is Vancomycin resistance - Prevotella intermedia.
KEGG pathway pit01502
Class: Human Diseases > Drug resistance: antimicrobial

Vancomycin (VCM) is a glycopeptide antibiotic agent that inhibits the synthesis of peptidolgycan in the production of bacterial cell walls. It is active in most Gram-positive bacteria and acts by binding to the D-Ala-D-Ala C-terminus of pentapeptide, thus blocking the addition of subunits to the peptidoglycan backbone. The resistance to VCM was first described among enterococci in the late 1980s in Europe. Subsequently, vancomycin-resistant enteococci (VRE) have been observed in many countries. The genes encoding resistance are carried on plasmids that can tranfer themselves from cell to cell and on tranponsons that can jump from plamids to the chromosome. Up to now, at least six resistance operon types are characterized, namely VanA, VanB, VanC, VanD, VanE and VanG. The VanA and VanB operons are detected on plasmids or in the chromosome, whereas the rest are found in the chromosome. In addition, Streptomyces, which is non-pathogenic, non-glycopeptide-producing actinomycete, also shows high-level resistance to VCM. In Streptomyces, novel genes (vanK and vanJ) are characterized with no counterparts found in the resistance clusters of pathogenic bacteria. The expression of vancomycin resistance pathway is induced by the VanS-VanR two component system, and D-Ala-D-Lac or D-Ala-D-Ser dipsipeptides are formed in place of D-Ala-D-Ala dipeptide. Thus, VCM cannot bind to pentadepsipeptide[D-Lac] or pentadepsipeptide[D-Ser]. The D-Ala-D-Lac variation shows high levels of resistance to VCM, especially in VanA type, wheras the D-Ala-D-Ser variation shows low levels of resistance. The modified pepidoglycan can interact with cross-linking enzymes (PBPs), thus cell wall is successfully formed.
